Riboflavin biosynthesis in Candidatus Nitrospira nitrosa

Class: Cofactor biosynthesis. Proteins placed by automatic annotation (unreviewed entries).

Sub-pathway: 2-hydroxy-3-oxobutyl phosphate from D-ribulose 5-phosphate
Step 1 of 1: 3,4-dihydroxy-2-butanone-4-phosphate synthase (EC 4.1.99.12); GTP cyclohydrolase II (EC 3.5.4.25). Genes: ribBA (COMA1_20391, A0A0S4LDD6), ribBA (COMA1_40180, A0A0S4LJ68)
  D-ribulose 5-phosphate = (2S)-2-hydroxy-3-oxobutyl phosphate + formate + H(+) [RHEA:18457]
  GTP + 4 H2O = 2,5-diamino-6-hydroxy-4-(5-phosphoribosylamino)-pyrimidine + formate + 2 phosphate + 3 H(+) [RHEA:23704]

Sub-pathway: 5-amino-6-(D-ribitylamino)uracil from GTP
Step 2 of 4: diaminohydroxyphosphoribosylaminopyrimidine deaminase (EC 3.5.4.26); 5-amino-6-(5-phosphoribosylamino)uracil reductase (EC 1.1.1.193). Genes: ribD (COMA1_60148, A0A0S4LPM4)
  2,5-diamino-6-hydroxy-4-(5-phosphoribosylamino)-pyrimidine + H2O + H(+) = 5-amino-6-(5-phospho-D-ribosylamino)uracil + NH4(+) [RHEA:21868]
  5-amino-6-(5-phospho-D-ribitylamino)uracil + NADP(+) = 5-amino-6-(5-phospho-D-ribosylamino)uracil + NADPH + H(+) [RHEA:17845]

Sub-pathway: riboflavin from 2-hydroxy-3-oxobutyl phosphate and 5-amino-6-(D-ribitylamino)uracil
Step 1 of 2: 6,7-dimethyl-8-ribityllumazine synthase (EC 2.5.1.78). Genes: ribE (COMA1_20390, A0A0S4LG23)
  (2S)-2-hydroxy-3-oxobutyl phosphate + 5-amino-6-(D-ribitylamino)uracil = 6,7-dimethyl-8-(1-D-ribityl)lumazine + phosphate + 2 H2O + H(+) [RHEA:26152]
